S-adenosyl-L-methionine biosynthesis in Tenacibaculum pelagium

Class: Amino-acid biosynthesis. Proteins placed by automatic annotation (unreviewed entries).

Sub-pathway: S-adenosyl-L-methionine from L-methionine
Step 1 of 1: methionine adenosyltransferase (EC 2.5.1.6). Genes: metK (H3Z83_04575, A0A839ANJ9)
  L-methionine + ATP + H2O = S-adenosyl-L-methionine + phosphate + diphosphate [RHEA:21080]
